Organism: Azospirillum thermophilum. Proteins placed by automatic annotation (unreviewed entries).

Member: thymidylate synthase (FAD) (EC 2.1.1.148). Genes: thyX (DEW08_12560, A0A2S2CR00)
  dUMP + (6R)-5,10-methylene-5,6,7,8-tetrahydrofolate + NADPH + H(+) = dTMP + (6S)-5,6,7,8-tetrahydrofolate + NADP(+) [RHEA:29043]

Pathway: dTTP biosynthesis (pyrimidine metabolism) in Azospirillum thermophilum.
